pyrimidine deoxyribonucleosides salvage

Organism: Sphagnum fallax
Source: SfallaxCyc enzyme list, placed on PMN pathways by enzyme name (computationally predicted pathway/genome database)

Reaction steps:
1. H+ + H2O + 2'-deoxycytidine => 2'-deoxyuridine + ammonium (EC 3.5.4.5; CYTIDEAM-RXN)
   enzyme: deoxycytidine deaminase, encoded by Sphfalx03G099500
2. 2'-deoxyuridine + ATP => H+ + dUMP + ADP (EC 2.7.1.145, 2.7.1.21; DURIDKI-RXN)
   no enzyme is linked to this step in the database
3. a 5,10-methylenetetrahydrofolate + dUMP => dTMP + a 7,8-dihydrofolate (EC 2.1.1.45; THYMIDYLATESYN-RXN)
   enzyme: thymidylate synthase, encoded by Sphfalx01G078700, Sphfalx02G084400
4. thymidine + ATP => H+ + dTMP + ADP (EC 2.7.1.145, 2.7.1.21; THYKI-RXN)
   enzyme: thymidine kinase, encoded by Sphfalx01G038700
5. 2'-deoxycytidine + a nucleoside triphosphate => dCMP + a nucleoside diphosphate + H+ (EC 2.7.1.74; DEOXYCYTIDINE-KINASE-RXN)
   enzyme: 2'-deoxycytidine kinase, encoded by Sphfalx07G018100, Sphfalx04G070600, Sphfalx11G099700
   follows step 1

Genes (7): Sphfalx03G099500, Sphfalx01G078700, Sphfalx02G084400, Sphfalx01G038700, Sphfalx07G018100, Sphfalx04G070600, Sphfalx11G099700

Identifier: PWY-7199
Pathway class: Pyrimidine Nucleotide Salvage
Part of: superpathway of pyrimidine deoxyribonucleoside salvage
Linked pathways: dTMP -> pyrimidine deoxyribonucleotide phosphorylation; dCMP -> pyrimidine deoxyribonucleotide phosphorylation
Evidence in the reference record: computational

Summary (from the reference record of this pathway):
General Background Deoxyribonucleotides are synthesised de novo at the diphosphate level through reduction of the 2’-hydroxyl group of the corresponding ribonucleotides (see pyrimidine deoxyribonucleotides de novo biosynthesis I). This reduction is mediated by the key enzyme ribonucleoside-diphosphate reductase. The de novo synthesis of ribonucleotides is very expensive, and organisms have adapted to salvage potential precursors from their environment. Since nucleotides can not be imported into the cell due to the negative charge of the phosphate groups, salvage is limited to free bases and nucleosides. Salvage is very important for many types of organisms and cells. It has been shown that in quiescent or terminally differentiated mammalian cells, resting in the G0 phase, ribonucleotide reductase is not produced due to a block during transcription and the cells rely on salvage for deoxyribonucleotides for DNA repair [PMID 3044582, 1696835]. Similarly, the salvage pathway is the sole provider of deoxyribonucleotides to be used in DNA repair or mitochondrial DNA replication in G1 cells. Studies with the plant Arabidopsis thaliana showed that uracil salvage is necessary for early development [PMID 19563437] and that uridine salvage plays a crucial role in photoassimilate allocation and partioning [PMID 21828290]. The deoxyribonucleosides enter through the cell membrane by facilitated diffusion via a low affinity, high capacity, non-concentrative nucleoside carrier protein with a wide specificity, possessed by almost all animal cells [PMID 3048401]. The next step in the salvage pathway is the phosphorylation of the nucleosides to monophosphates. Once phosphorylation occurs, the nucleotides are trapped intracellularly due to their negative charge. About This Pathway Deoxyribonucleoside kinases salvage deoxyribonucleosides by phosphorylating them at the 5' position. The key enzymes in the salvage of pyrimidine deoxyribonucleosides are thymidine kinase (EC 2.7.1.21) (which also phosphorylates deoxyuridine) and deoxycytidine kinase (EC 2.7.1.74). This salvage pathway is well characterized in bacteria [PMID 402352], mammals [PMID 7494863], and plants [PMID 22897443]. Mammalian cells contain both of these kinases. In humans deoxycytidine kinase is encoded by the DCK gene, while two isozymes, encoded by TK1 and TK2, catalyze thymidine kinase activity [PMID 6281270, 8380161]. Arabidopsis thaliana posseses two thymidine kinase genes (TK1a and TK1b), and a broad substrate range deoxynucleoside kinase encoded by a single DNK gene that can phosphorylate both 2'-deoxyuridine and 2'-deoxycytidine [PMID 22897443]. Most eubacteria also employ this salvage pathway. However, some organisms, including Escherichia coli and Salmonella enterica enterica serovar Typhi, lack the enzyme that phosphorylates deoxycytidine. The yeast Saccharomyces cerevisiae does not have any deoxyribonucleoside kinases, and thus does not possess this pathway. In addition to these two kinases, the pathway also shows how 2'-deoxycytidine can be salvaged for the synthesis of deoxythymidine nucleotides. This is enabled by deamination to 2'-deoxyuridine, followed by phosphorylation by thymidine kinase to form dUMP. The latter can be converted directly to dTMP by the action of thymidylate synthase (EC 2.1.1.45).
